# Cellular respiration > glycolysis > cytosolic glycolysis > phosphoglycerate mutase

Organism: Solanum lycopersicum
Source: MapMan bin assignment (PLAZA 5.0)

Genes assigned to this bin (5):
- LOC101256921 (phosphoglycerate mutase-like protein AT74)
- LOC101256726 (phosphoglycerate mutase-like protein AT74)
- Solyc08g081390.4
- LOC101256628 (phosphoglycerate mutase-like protein AT74H)
- LOC101252443 (phosphoglycerate mutase-like protein AT74H)

Identifier: 2.1.1.6
Parent bin: Cellular respiration > glycolysis > cytosolic glycolysis
